Entner-Doudoroff pathway in Streptosporangium minutum

Class: Carbohydrate metabolism. Proteins placed by automatic annotation (unreviewed entries).

Member: phosphogluconate dehydratase (EC 4.2.1.12). Genes: edd (CA984_24120, A0A243RGZ6)
  6-phospho-D-gluconate = 2-dehydro-3-deoxy-6-phospho-D-gluconate + H2O [RHEA:17277]
